Pathway: Biosynthesis of unsaturated fatty acids - Subtercola endophyticus
KEGG pathway suba01040
Organism: Subtercola endophyticus (Prokaryotes > Bacteria > Actinomycetota > Subtercola)
Projected from a reference pathway through KEGG orthologs, so not all of it need apply to this organism.
Class: Metabolism > Lipid metabolism

Reactions:
* (6Z,9Z,12Z,15Z,18Z,21Z)-Tetracosahexaenoyl-CoA => (2E,6Z,9Z,12Z,15Z,18Z,21Z)-Tetracosaheptaenoyl-CoA. (6Z,9Z,12Z,15Z,18Z,21Z)-Tetracosahexaenoyl-CoA + Oxygen <=> (2E,6Z,9Z,12Z,15Z,18Z,21Z)-Tetracosaheptaenoyl-CoA + Hydrogen peroxide (R07934, EC 1.3.3.6). Catalysed by acyl-CoA oxidase: LQ955_18595.
* (6Z,9Z,12Z,15Z,18Z)-Tetracosapentaenoyl-CoA => (2E,6Z,9Z,12Z,15Z,18Z)-Tetracosahexaenoyl-CoA. (6Z,9Z,12Z,15Z,18Z)-Tetracosapentaenoyl-CoA + Oxygen <=> (2E,6Z,9Z,12Z,15Z,18Z)-Tetracosahexaenoyl-CoA + Hydrogen peroxide (R07950, EC 1.3.3.6). Catalysed by acyl-CoA oxidase: LQ955_18595.
* Palmitoyl-CoA => Hexadecanoic acid. Palmitoyl-CoA + H2O <=> CoA + Hexadecanoic acid (R01274, EC 3.1.2.20). Catalysed by acyl-CoA thioesterase II: LQ955_09220.
